Organism: Carica papaya
Source: MapMan bin assignment (PLAZA 5.0)

Genes assigned to this bin (1):
- Cpa.g.sc4.99

MapMan bin: RNA biosynthesis > organelle machinery > RNA polymerase activities > plastid-encoded RNA polymerase (PEP) complex > essential co-factor components > component PAP3/TAC10
Identifier: 15.6.1.2.2.3
Parent bin: RNA biosynthesis > organelle machinery > RNA polymerase activities > plastid-encoded RNA polymerase (PEP) complex > essential co-factor components
